Biosynthesis of unsaturated fatty acids - Brucella intermedia
KEGG pathway oin01040
Organism: Brucella intermedia (Prokaryotes > Bacteria > Alphaproteobacteria > Brucella)
Projected from a reference pathway through KEGG orthologs, so not all of it need apply to this organism.
Class: Metabolism > Lipid metabolism

Reactions
Palmitoyl-CoA => Hexadecanoic acid. Palmitoyl-CoA + H2O <=> CoA + Hexadecanoic acid (R01274, EC 3.1.2.2, 3.1.2.20, 3.1.2.-). Catalysed by acyl-CoA thioesterase I: IAR37_03170; acyl-CoA thioesterase II: tesB (IAR37_01410); acyl-CoA thioesterase: IAR37_11425.
